Organism: Beta vulgaris subsp. vulgaris
Source: MapMan bin assignment (MapMan store resource 534)

Genes assigned to this bin (1):
- bv5_115070_soyj

MapMan bin: Amino acid metabolism > amino acid degradation > proline > delta-1-pyrroline-5-carboxylate dehydrogenase
Identifier: 4.6.3.2
Parent bin: Amino acid metabolism > amino acid degradation > proline
